# Amino acid metabolism > biosynthesis > shikimate family > phenylalanine and tyrosine > arogenate dehydrogenase (ADH)

Organism: Tripterygium wilfordii
Source: MapMan bin assignment (PLAZA 5.0)

Genes assigned to this bin (3):
- TWI12G0497
- TWI18G0142
- TWI53G2096

Identifier: 4.1.5.2.3
Parent bin: Amino acid metabolism > biosynthesis > shikimate family > phenylalanine and tyrosine
